L-leucine biosynthesis in Thermochaetoides thermophila DSM 1495

Class: Amino-acid biosynthesis. Proteins placed by automatic annotation (unreviewed entries).

Sub-pathway: L-leucine from 3-methyl-2-oxobutanoate
Step 2 of 4: 3-isopropylmalate dehydratase (EC 4.2.1.33). Genes: CTHT_0030240 (G0S3Q4)
  (2R,3S)-3-isopropylmalate = (2S)-2-isopropylmalate [RHEA:32287]
Step 3 of 4: 3-isopropylmalate dehydrogenase (EC 1.1.1.85). Genes: CTHT_0023800 (G0S522)
  (2R,3S)-3-isopropylmalate + NAD(+) = 4-methyl-2-oxopentanoate + CO2 + NADH [RHEA:32271]
